Nucleotide Metabolism in Frankia symbiont of Datisca glomerata 4085684
Subsystem of EMBL GEMs Frankia symbiont of Datisca glomerata 4085684, a genome-scale metabolic model of Frankia symbiont of Datisca glomerata 4085684. It holds 3 reactions and 5 genes.
The model file names no subsystems; reactions are grouped by the subsystem or pathway that their identifiers have in BiGG, VMH, KEGG or MetaCyc, so a group may be only a fragment of its pathway.

1. Adenylate kinase (Inorganic triphosphate), EC 2.7.4.3
   AMP + Inorganic triphosphate <=> ADP + Diphosphate  (cytosol)
   Genes: WP_013875091.1 or WP_013875270.1

2. CTP synthase  NH3, EC 6.3.4.2
   ATP + Ammonium + UTP => ADP + CTP + 2 H+ + Phosphate  (cytosol)
   Genes: WP_083828314.1

3. 5-Methylcytosine aminohydrolase, EC 3.5.4.1
   H+ + H2O + 5-Methylcytosine <=> Ammonium + Thymine  (cytosol)
   Genes: WP_013874406.1 or WP_013875467.1